One subsystem of EMBL GEMs Tetrasphaera japonica T1 X7, a genome-scale metabolic model of Tetrasphaera japonica T1 X7: 3 reactions and 1 gene.
The model file names no subsystems; reactions are grouped by the subsystem or pathway that their identifiers have in BiGG, VMH, KEGG or MetaCyc, so a group may be only a fragment of its pathway.

1. R Propane 1 2 diol dehydratase
   (R)-Propane-1,2-diol → H2O + Propanal  (cytosol)

2. Alcohol dehydrogenase Propanal, EC 1.1.1.202
   H+ + NADH + Propanal ⇌ NAD+ + 1-Propanol  (cytosol)

3. Methylmalonate-semialdehyde dehydrogenase (propanol), EC 1.2.1.87
   CoA + NAD+ + Propanal ⇌ H+ + NADH + Propanoyl-CoA  (cytosol)
   Genes: WP_048551109.1

Subsystem: 1 2 Propanediol Catabolism